Organism: Mycolicibacterium poriferae. Proteins placed by automatic annotation (unreviewed entries).

Sub-pathway: L-homocysteine from O-succinyl-L-homoserine
Step 1 of 1. Genes: metZ (MPOR_10250, A0A6N4V6H7)
  O-succinyl-L-homoserine + hydrogen sulfide = L-homocysteine + succinate [RHEA:27826]

Sub-pathway: L-homoserine from L-aspartate
Step 1 of 3: aspartate kinase (EC 2.7.2.4). Genes: ask (MPOR_01290, A0A6N4V4Q7)
  L-aspartate + ATP = 4-phospho-L-aspartate + ADP [RHEA:23776]
Step 2 of 3: aspartate-semialdehyde dehydrogenase (EC 1.2.1.11). Genes: asd (MPOR_01280, A0A6N4V0N2)
  L-aspartate 4-semialdehyde + phosphate + NADP(+) = 4-phospho-L-aspartate + NADPH + H(+) [RHEA:24284]
Step 3 of 3: homoserine dehydrogenase (EC 1.1.1.3). Genes: MPOR_44440 (A0A6N4VH02)
  L-homoserine + NAD(+) = L-aspartate 4-semialdehyde + NADH + H(+) [RHEA:15757]
  L-homoserine + NADP(+) = L-aspartate 4-semialdehyde + NADPH + H(+) [RHEA:15761]

Sub-pathway: L-methionine from L-homocysteine (MetH route)
Step 1 of 1: methionine synthase (EC 2.1.1.13). Genes: MPOR_36700 (A0A6N4VDF9)
  (6S)-5-methyl-5,6,7,8-tetrahydrofolate + L-homocysteine = (6S)-5,6,7,8-tetrahydrofolate + L-methionine [RHEA:11172]

Sub-pathway: O-acetyl-L-homoserine from L-homoserine
Step 1 of 1: homoserine O-acetyltransferase (EC 2.3.1.31). Genes: metX (MPOR_18040, A0A6N4V9S9)
  L-homoserine + acetyl-CoA = O-acetyl-L-homoserine + CoA [RHEA:13701]

Pathway: L-methionine biosynthesis via de novo pathway (amino-acid biosynthesis) in Mycolicibacterium poriferae.
